tRNA modification in Erythrobacter litoralis HTCC2594

Genome GCF_000013005.1 (Alphaproteobacteria); 36 of 67 orthologous groups present.

- DusA, tRNA-dihydrouridine synthase (COG0042; EC 1.3.1.91): EL2594_RS06225 (WP_011414185.1, 338 aa)
  (1) 5,6-dihydrouridine(20) in tRNA + NADP(+) = uridine(20) in tRNA + NADPH + H(+). (2) 5,6-dihydrouridine(20) in tRNA + NAD(+) = uridine(20) in tRNA + NADH + H(+)
- MiaA, tRNA A37 N6-isopentenylltransferase MiaA (COG0324; EC 2.5.1.75): EL2594_RS05465 (WP_011414032.1, 317 aa)
  adenosine(37) in tRNA + dimethylallyl diphosphate = N(6)-dimethylallyladenosine(37) in tRNA + diphosphate
- MiaB, tRNA A37 methylthiotransferase MiaB (COG0621; EC 2.8.4.3): EL2594_RS00585 (WP_011413084.1, 462 aa), EL2594_RS03875 (WP_011413750.1, 391 aa), EL2594_RS08415 (WP_011414621.1, 446 aa)
  N(6)-dimethylallyladenosine(37) in tRNA + (sulfur carrier)-SH + AH2 + 2 S-adenosyl-L-methionine = 2-methylsulfanyl-N(6)-dimethylallyladenosine(37) in tRNA + (sulfur carrier)-H + 5'-deoxyadenosine + L-methionine + A + S-adenosyl-L-homocysteine + 2 H(+)
- TsaB, tRNA A37 threonylcarbamoyladenosine modification protein TsaB (COG1214): EL2594_RS08390 (WP_011414616.1, 208 aa)
- TsaC, tRNA A37 threonylcarbamoyladenosine synthetase subunit TsaC/SUA5/YrdC (COG0009; EC 2.7.7.87): EL2594_RS12885 (WP_011415534.1, 314 aa)
  L-threonine + hydrogencarbonate + ATP = L-threonylcarbamoyladenylate + diphosphate + H2O
- TsaD, tRNA A37 threonylcarbamoyltransferase TsaD (COG0533; EC 2.3.1.234): EL2594_RS09045 (WP_011414752.1, 344 aa)
  L-threonylcarbamoyladenylate + adenosine(37) in tRNA = N(6)-L-threonylcarbamoyladenosine(37) in tRNA + AMP + H(+)
- TsaE, tRNA A37 threonylcarbamoyladenosine biosynthesis protein TsaE (COG0802): EL2594_RS04980 (WP_011413938.1, 145 aa)
- TrmB, tRNA G46 N7-methylase TrmB (COG0220; EC 2.1.1.33): EL2594_RS14000 (WP_011415758.1, 233 aa)
  guanosine(46) in tRNA + S-adenosyl-L-methionine = N(7)-methylguanosine(46) in tRNA + S-adenosyl-L-homocysteine
- TrmD, tRNA G37 N-methylase TrmD (COG0336; EC 2.1.1.228): EL2594_RS07370 (WP_011414416.1, 283 aa)
  guanosine(37) in tRNA + S-adenosyl-L-methionine = N(1)-methylguanosine(37) in tRNA + S-adenosyl-L-homocysteine + H(+)
- MnmA, tRNA U34 2-thiouridine synthase MnmA/TrmU, contains the PP-loop ATPase domain (COG0482; EC 2.8.1.13): EL2594_RS13250 (WP_011415607.1, 384 aa)
  S-sulfanyl-L-cysteinyl-[protein] + uridine(34) in tRNA + AH2 + ATP = 2-thiouridine(34) in tRNA + L-cysteinyl-[protein] + A + AMP + diphosphate + H(+)
- MnmE, tRNA U34 5-carboxymethylaminomethyl modifying GTPase MnmE/TrmE (COG0486): EL2594_RS12835 (WP_011415524.1, 424 aa)
- MnmG, tRNA U34 5-carboxymethylaminomethyl modifying enzyme MnmG/GidA (COG0445): EL2594_RS12840 (WP_041686082.1, 617 aa)
- PcnB, tRNA nucleotidyltransferase/poly(A) polymerase (COG0617; EC 2.7.7.72): EL2594_RS02210 (WP_011413417.1, 395 aa)
  a tRNA precursor + 2 CTP + ATP = a tRNA with a 3' CCA end + 3 diphosphate
- QueA, S-adenosylmethionine:tRNA-ribosyltransferase-isomerase (queuine synthetase) (COG0809; EC 2.4.99.17): EL2594_RS05535 (WP_011414046.1, 347 aa)
  7-aminomethyl-7-carbaguanosine(34) in tRNA + S-adenosyl-L-methionine = epoxyqueuosine(34) in tRNA + adenine + L-methionine + 2 H(+)
- QueC, 7-cyano-7-deazaguanine synthase (queuosine biosynthesis) (COG0603; EC 6.3.4.20): EL2594_RS13720 (WP_011415701.1, 239 aa)
  7-carboxy-7-carbaguanine + NH4(+) + 2 ATP = 7-cyano-7-carbaguanine + 2 AMP + 2 diphosphate + 2 H(+)
- QueE, 7-carboxy-7-deazaguanine synthase NrdG/QueE (COG0602; EC:4.3.99.3): EL2594_RS01275 (WP_011413224.1, 245 aa)
  6-carboxy-5,6,7,8-tetrahydropterin + H(+) = 7-carboxy-7-carbaguanine + NH4(+)
- QueFC, NADPH-dependent 7-cyano-7-deazaguanine reductase QueF, C-terminal domain (COG0780; EC 1.7.1.13): EL2594_RS01900 (WP_041685549.1, 157 aa)
  7-aminomethyl-7-carbaguanine + 2 NADP(+) = 7-cyano-7-carbaguanine + 2 NADPH + 3 H(+)
- QueG, Epoxyqueuosine reductase QueG (queuosine biosynthesis) (COG1600; EC 1.17.99.6): EL2594_RS12220 (WP_011415400.1, 350 aa)
  epoxyqueuosine(34) in tRNA + AH2 = queuosine(34) in tRNA + A + H2O
- SpoU, tRNA G18 (ribose-2'-O)-methylase SpoU (COG0566; EC 2.1.1.34): EL2594_RS02075 (WP_011413389.1, 270 aa), EL2594_RS03665 (WP_011413709.1, 262 aa)
  guanosine(18) in tRNA + S-adenosyl-L-methionine = 2'-O-methylguanosine(18) in tRNA + S-adenosyl-L-homocysteine + H(+)
- TadA, tRNA(Arg) A34 adenosine deaminase TadA (COG0590; EC 3.5.4.33): EL2594_RS12475 (WP_041685339.1, 151 aa)
  adenosine(34) in tRNA + H2O + H(+) = inosine(34) in tRNA + NH4(+)
- RluF, tRNA(Tyr)-35 pseudouridylate synthase RluF (COG1187): EL2594_RS07540 (WP_011414449.1, 266 aa)
- Tgt, Queuine/archaeosine tRNA-ribosyltransferase (COG0343; EC 2.4.2.29): EL2594_RS05550 (WP_011414049.1, 380 aa)
  7-aminomethyl-7-carbaguanine + guanosine(34) in tRNA = 7-aminomethyl-7-carbaguanosine(34) in tRNA + guanine
- TilS, tRNA(Ile)-lysidine synthase TilS/MesJ or tRNA-C32 2-thiocytidine synthase TtcA (COG0037; EC 6.3.4.19;EC 2.8.1.-): EL2594_RS00530 (WP_011413073.1, 319 aa), EL2594_RS13100 (WP_011415577.1, 386 aa), EL2594_RS13115 (WP_081432325.1, 381 aa)
  cytidine(34) in tRNA(Ile2) + L-lysine + ATP = lysidine(34) in tRNA(Ile2) + AMP + diphosphate + H(+)
- Trm4, tRNA-C34 or C48 C5-methylase Trm4/Trm9 (COG0144; EC:2.1.1.229;EC 2.1.1.-): EL2594_RS07010 (WP_011414346.1, 393 aa), EL2594_RS11110 (WP_011415174.1, 415 aa)
  5-(carboxymethyl)uridine(34) in tRNA + S-adenosyl-L-methionine = 5-(2-methoxy-2-oxoethyl)uridine(34) in tRNA + S-adenosyl-L-homocysteine
- Trm7, tRNA-C32/G34 (ribose-2'-O)-methylase Trm7 (COG0293; EC 2.1.1.205): EL2594_RS10160 (WP_011414975.1, 220 aa)
  cytidine(32)/guanosine(34) in tRNA + 2 S-adenosyl-L-methionine = 2'-O-methylcytidine(32)/2'-O-methylguanosine(34) in tRNA + 2 S-adenosyl-L-homocysteine + 2 H(+)
- TrmA, tRNA/tmRNA/rRNA uracil-C5-methylase, TrmA/RlmC/RlmD family (COG2265; EC 2.1.1.35;EC 2.1.1.189;EC 2.1.1.190): EL2594_RS06820 (WP_011414307.1, 402 aa)
  uridine(54) in tRNA + S-adenosyl-L-methionine = 5-methyluridine(54) in tRNA + S-adenosyl-L-homocysteine + H(+); uridine(747) in 23S rRNA + S-adenosyl-L-methionine = 5-methyluridine(747) in 23S rRNA + S-adenosyl-L-homocysteine + H(+); uridine(1939) in 23S rRNA + S-adenosyl-L-methionine = 5-methyluridine(1939) in 23S rRNA + S-adenosyl-L-homocysteine + H(+)
- TrmFO, Folate-dependent tRNA-U54 methylase TrmFO/GidA (COG1206; EC 2.1.1.74): EL2594_RS06295 (WP_011414199.1, 455 aa)
  (1) uridine(54) in tRNA + (6R)-5,10-methylene-5,6,7,8-tetrahydrofolate + NADH + H(+) = 5-methyluridine(54) in tRNA + (6S)-5,6,7,8-tetrahydrofolate + NAD(+). (2) uridine(54) in tRNA + (6R)-5,10-methylene-5,6,7,8-tetrahydrofolate + NADPH + H(+) = 5-methyluridine(54) in tRNA + (6S)-5,6,7,8-tetrahydrofolate + NADP(+)
- TrmJ, tRNA-C32,U32 (ribose-2'-O)-methylase TrmJ or a related methyltransferase (COG0565; EC 2.1.1.200): EL2594_RS05580 (WP_011414055.1, 384 aa)
  (1) cytidine(32) in tRNA + S-adenosyl-L-methionine = 2'-O-methylcytidine(32) in tRNA + S-adenosyl-L-homocysteine + H(+). (2) uridine(32) in tRNA + S-adenosyl-L-methionine = 2'-O-methyluridine(32) in tRNA + S-adenosyl-L-homocysteine + H(+)
- Dcm, tRNA-C38 C5-methylase DNMT2/TRDMT1 (COG0270; EC 2.1.1.204): EL2594_RS02510 (WP_081432273.1, 460 aa)
  cytidine(38) in tRNA + S-adenosyl-L-methionine = 5-methylcytidine(38) in tRNA + S-adenosyl-L-homocysteine + H(+)
- CmoM, tRNA-U34 5-carboxymethoxyuridine methylase CmoM (COG2227; EC:2.1.1.-): EL2594_RS15405 (WP_011415821.1, 240 aa)
- TapT, tRNA-U47 aminocarboxypropyltransferase TapT (COG1187; EC:2.5.1.25): EL2594_RS07540 (WP_011414449.1, 266 aa)
  a uridine in tRNA + S-adenosyl-L-methionine = a 3-[(3S)-3-amino-3-carboxypropyl]uridine in tRNA + S-methyl-5'-thioadenosine + H(+)
- TrmL, tRNA(Leu) C34 or U34 (ribose-2'-O)-methylase TrmL, contains SPOUT domain (COG0219; EC 2.1.1.207): EL2594_RS01385 (WP_011413247.1, 152 aa)
  (1) cytidine(34) in tRNA + S-adenosyl-L-methionine = 2'-O-methylcytidine(34) in tRNA + S-adenosyl-L-homocysteine + H(+). (2) 5-carboxymethylaminomethyluridine(34) in tRNA(Leu) + S-adenosyl-L-methionine = 5-carboxymethylaminomethyl-2'-O-methyluridine(34) in tRNA(Leu) + S-adenosyl-L-homocysteine + H(+)
- TrmN6, tRNA1(Val) A37 N6-methylase TrmN6 (COG4123; EC 2.1.1.223): EL2594_RS01375 (WP_011413245.1, 276 aa)
  adenosine(37) in tRNA1(Val) + S-adenosyl-L-methionine = N(6)-methyladenosine(37) in tRNA1(Val) + S-adenosyl-L-homocysteine + H(+)
- TrmR, tRNA 5-hydroxyU34 O-methylase TrmR/YrrM (COG4122; EC 2.1.1.-): EL2594_RS04870 (WP_011413916.1, 226 aa)
- TruA, tRNA-U38,U39,U40 pseudouridine synthase TruA (COG0101; EC 5.4.99.12): EL2594_RS02035 (WP_011413380.1, 247 aa)
  uridine(38/39/40) in tRNA = pseudouridine(38/39/40) in tRNA
- TruB, tRNA-U55 pseudouridine synthase TruB (COG0130; EC 5.4.99.25): EL2594_RS03475 (WP_011413673.1, 362 aa)
  uridine(55) in tRNA = pseudouridine(55) in tRNA
Not found in this genome: MiaE (COG4445), TcdA (COG1179), Bud32 (COG3642), Pcc1 (COG2892), Trm11 (COG1041), MnmC (COG4121), QueD (COG0720), CCA1 (COG1746), Cgi121 (COG1617), Gcd14 (COG2519), Pus10 (COG1258), SEN2 (COG1676), SelU (COG2603), Tan1 (COG1818), Thg1 (COG4021), TiaS (COG1571), TmcA (COG1444), TmcAL (COG1323), Trl1 (COG5324), Trm5 (COG2520), CmoB (COG0500), TrmK (COG2384), TrmO (COG1720), TrmY (COG1901), Trm1 (COG1867), Trm10 (COG2419), Trm14 (COG0116), TruD (COG0585), Tyw1 (COG0731), Tyw3 (COG1590),  (COG2117)
